Heme A biosynthesis in Devosia equisanguinis

Class: Porphyrin-containing compound metabolism. Proteins placed by automatic annotation (unreviewed entries).

Sub-pathway: heme A from heme O
Step 1 of 1: heme a synthase (EC 1.17.99.9). Genes: ctaA (DEVEQU_03310, A0A3S4ENJ4)
  Fe(II)-heme o + 2 A + H2O = Fe(II)-heme a + 2 AH2 [RHEA:63388]
